A KEGG organism pathway
Organism: Cebidichthys violaceus (monkeyface prickleback) (Eukaryotes > Animals > Fishes > other Teleostei)
Projected from a reference pathway through KEGG orthologs, so not all of it need apply to this organism.

[Interactions and regulation (reference wiring, genes placed by orthology)]
  tgfa activates egfra/137892150 [EGFR]/137892156 [EGFR].
  egfra/137892150 [EGFR]/137892156 [EGFR] activates plcg1/plcg2/137883556 [PLCG1] and shc1 group (shc1, shc2, shc3, 137888633 [SHC4]) by phosphorylation.
  egfra/137892150 [EGFR]/137892156 [EGFR] activates src/137873950 [SRC] and grb2b.
  plcg1/plcg2/137883556 [PLCG1] is linked to camk2b2 group (camk2b2, camk2b1, camk2a, camk2d2, 137874788 [CAMK2], 137878695 [CAMK2]) via D-myo-Inositol 1,4,5-trisphosphate.
  plcg1/plcg2/137883556 [PLCG1] is linked to prkcab group (prkcab, prkcaa, prkcg, 137885430 [PRKCB]) via Diacylglycerol.
  src/137873950 [SRC] activates ptk2aa/137891186 [PTK2] by phosphorylation.
  shc1 group activates grb2b.
  grb2b activates sos2/137866685 [SOS].
  sos2/137866685 [SOS] activates kras/137881054 [HRAS]/zgc:55558.
  kras/137881054 [HRAS]/zgc:55558 activates braf/raf1a/araf.
  braf/raf1a/araf activates map2k1/map2k2b/map2k2a by phosphorylation.
  map2k1/map2k2b/map2k2a activates mapk1/mapk3 by phosphorylation.
  mapk1/mapk3 activates myca/137884388 [MYC] and elk1 by phosphorylation.
  grb2b activates gab1/137870697 [GAB1].
  gab1/137870697 [GAB1] activates pik3cb group (pik3cb, pik3cd, pik3r1, zgc:158659, 137883569 [PIK3CA_B_D], 137892494 [PIK3CA_B_D]).
  pik3cb group is linked to akt2 group (akt2, akt3a, akt1, akt3b, 137880096 [AKT]) via Phosphatidylinositol-3,4,5-trisphosphate.
  akt2 group activates mtor by phosphorylation.
  akt2 group inhibits badb, gsk3ba, cdkn1bb/137877144 [CDKN1B] and cdkn1a/cdkn1d by phosphorylation.
  mtor activates rps6kb1b/rps6kb1a/137884735 [RPS6KB] by phosphorylation.
  mtor inhibits eif4ebp1/137868893 [EIF4EBP1] by phosphorylation.
  egfra/137892150 [EGFR]/137892156 [EGFR] activates plcg1/plcg2/137883556 [PLCG1] and cbl/cblb/137876248 [CBL] by phosphorylation.
  egfra/137892150 [EGFR]/137892156 [EGFR] activates src/137873950 [SRC] and grb2b.
  hbegfa activates egfra/137892150 [EGFR]/137892156 [EGFR] and 137879205 [ERBB4]/137889938 [ERBB4].
  137879205 [ERBB4]/137889938 [ERBB4] activates shc1 group by phosphorylation.
  137879205 [ERBB4]/137889938 [ERBB4] activates grb2b and pik3cb group.
  137867266 [EREG] activates egfra/137892150 [EGFR]/137892156 [EGFR] and 137879205 [ERBB4]/137889938 [ERBB4].
  pak1 group (pak1, pak2b, pak4, pak5, pak6b, 137866417 [PAK2], 137876305 [PAK3], 137880507 [PAK6]) acts indirectly on map2k4a/map2k7.
  map2k4a/map2k7 activates mapk10/mapk9/mapk8a by phosphorylation.
  mapk10/mapk9/mapk8a activates june/jun/137865925 [JUN] and elk1 by phosphorylation.
  nrg2b/nrg2a activates erbb3a/erbb3b/137874072 [ERBB3] and 137879205 [ERBB4]/137889938 [ERBB4].
  erbb3a/erbb3b/137874072 [ERBB3] activates pik3cb group.
  erbb3a/erbb3b/137874072 [ERBB3] activates shc1 group by phosphorylation.
  erbb3a/erbb3b/137874072 [ERBB3] activates grb2b.
  137888608 [NRG3] activates 137879205 [ERBB4]/137889938 [ERBB4].
  137879205 [ERBB4]/137889938 [ERBB4] activates shc1 group by phosphorylation.
  137879205 [ERBB4]/137889938 [ERBB4] activates grb2b and pik3cb group.

[Genes]
  pik3cb (137869206): (RefSeq) phosphatidylinositol 4,5-bisphosphate 3-kinase catalytic subunit beta isoform [K00922; EC 2.7.1.153]
  zgc:158659 (137874357): (RefSeq) phosphatidylinositol 4,5-bisphosphate 3-kinase catalytic subunit alpha isoform isoform X1 [K00922; EC 2.7.1.153]
  137883569: phosphatidylinositol 4,5-bisphosphate 3-kinase catalytic subunit alpha isoform-like [K00922; EC 2.7.1.153]
  pik3cd (137889180): (RefSeq) phosphatidylinositol 4,5-bisphosphate 3-kinase catalytic subunit delta isoform [K00922; EC 2.7.1.153]
  137892494: phosphatidylinositol 4,5-bisphosphate 3-kinase catalytic subunit alpha isoform [K00922; EC 2.7.1.153]
  plcg1 (137872239): (RefSeq) 1-phosphatidylinositol 4,5-bisphosphate phosphodiesterase gamma-1 [K01116; EC 3.1.4.11]
  137883556: 1-phosphatidylinositol 4,5-bisphosphate phosphodiesterase gamma-1-like [K01116; EC 3.1.4.11]
  badb (137874661): Bcl-2-antagonist of cell death [K02158]
  pik3r1 (137869261): phosphatidylinositol 3-kinase regulatory subunit alpha isoform X1 [K02649]
  prkcab (137878247): (RefSeq) protein kinase C alpha type isoform X1 [K02677; EC 2.7.11.13]
  prkcaa (137885174): (RefSeq) protein kinase C, alpha, a [K02677; EC 2.7.11.13]
  137881054: GTPase HRas [K02833]
  gsk3ba (137868243): (RefSeq) glycogen synthase kinase-3 beta isoform X1 [K03083; EC 2.7.11.26]
  137866685: son of sevenless [K03099]
  sos2 (137880268): son of sevenless [K03099]
  137892150: melanoma receptor tyrosine-protein kinase-like [K04361; EC 2.7.10.1]
  137892156: melanoma receptor tyrosine-protein kinase isoform X1 [K04361; EC 2.7.10.1]
  egfra (137892441): (RefSeq) epidermal growth factor receptor [K04361; EC 2.7.10.1]
  grb2b (137878751): growth factor receptor-bound protein 2 [K04364]
  braf (137877301): (RefSeq) serine\/threonine-protein kinase B-raf isoform X1 [K04365; EC 2.7.11.1]
  raf1a (137886919): (RefSeq) raf-1 proto-oncogene, serine\/threonine kinase a isoform X1 [K04366; EC 2.7.11.1]
  map2k1 (137881692): (RefSeq) dual specificity mitogen-activated protein kinase kinase 1 [K04368; EC 2.7.12.2]
  map2k2b (137866030): (RefSeq) dual specificity mitogen-activated protein kinase kinase 2b [K04369; EC 2.7.12.2]
  map2k2a (137884227): (RefSeq) dual specificity mitogen-activated protein kinase kinase 2a [K04369; EC 2.7.12.2]
  mapk1 (137880054): (RefSeq) mitogen-activated protein kinase 1 [K04371; EC 2.7.11.24]
  mapk3 (137885699): (RefSeq) mitogen-activated protein kinase 3 [K04371; EC 2.7.11.24]
  elk1 (137888678): ETS domain-containing protein Elk-1 [K04375]
  myca (137871640): Myc proto-oncogene protein [K04377]
  137884388: Myc proto-oncogene protein [K04377]
  pak1 (137877006): (RefSeq) LOW QUALITY PROTEIN: serine\/threonine-protein kinase PAK 1 [K04409; EC 2.7.11.1]
  137866417: serine\/threonine-protein kinase PAK 2-like [K04410; EC 2.7.11.1]
  pak2b (137883731): (RefSeq) LOW QUALITY PROTEIN: serine\/threonine-protein kinase PAK 2b [K04410; EC 2.7.11.1]
  map2k4a (137884023): (RefSeq) dual specificity mitogen-activated protein kinase kinase 4a isoform X1 [K04430; EC 2.7.12.2]
  map2k7 (137884763): (RefSeq) dual specificity mitogen-activated protein kinase kinase 7 isoform X1 [K04431; EC 2.7.12.2]
  mapk10 (137868763): (RefSeq) mitogen-activated protein kinase 10 [K04440; EC 2.7.11.24]
  mapk9 (137875426): (RefSeq) mitogen-activated protein kinase 9 [K04440; EC 2.7.11.24]
  mapk8a (137881235): (RefSeq) mitogen-activated protein kinase 8 isoform X1 [K04440; EC 2.7.11.24]
  137865925: transcription factor AP-1 [K04448]
  june (137868604): transcription factor AP-1 [K04448]
  jun (137872270): transcription factor AP-1 [K04448]
  akt2 (137870139): (RefSeq) RAC-beta serine\/threonine-protein kinase [K04456; EC 2.7.11.1]
  akt3a (137878988): (RefSeq) RAC-gamma serine\/threonine-protein kinase [K04456; EC 2.7.11.1]
  137880096: RAC-beta serine\/threonine-protein kinase-like [K04456; EC 2.7.11.1]
  akt1 (137880241): (RefSeq) RAC-alpha serine\/threonine-protein kinase [K04456; EC 2.7.11.1]
  akt3b (137885083): (RefSeq) LOW QUALITY PROTEIN: RAC-gamma serine\/threonine-protein kinase [K04456; EC 2.7.11.1]
  camk2b2 (137869166): calcium\/calmodulin-dependent protein kinase type II subunit beta isoform X1 [K04515; EC 2.7.11.17]
  137874788: calcium\/calmodulin-dependent protein kinase type II subunit delta isoform X1 [K04515; EC 2.7.11.17]
  137878695: calcium\/calmodulin-dependent protein kinase type II subunit gamma isoform X1 [K04515; EC 2.7.11.17]
  camk2b1 (137879977): (RefSeq) calcium\/calmodulin-dependent protein kinase (CaM kinase) II beta 1 isoform X1 [K04515; EC 2.7.11.17]
  camk2a (137883687): (RefSeq) calcium\/calmodulin-dependent protein kinase type II subunit alpha isoform X1 [K04515; EC 2.7.11.17]
  camk2d2 (137884796): (RefSeq) calcium\/calmodulin-dependent protein kinase type II delta 2 chain isoform X1 [K04515; EC 2.7.11.17]
  rps6kb1b (137870995): (RefSeq) ribosomal protein S6 kinase beta-1 [K04688; EC 2.7.11.1]
  rps6kb1a (137880147): (RefSeq) ribosomal protein S6 kinase beta-1 [K04688; EC 2.7.11.1]
  137884735: ribosomal protein S6 kinase beta-2-like [K04688; EC 2.7.11.1]
  cbl (137872429): (RefSeq) E3 ubiquitin-protein ligase CBL [K04707; EC 2.3.2.27]
  137876248: E3 ubiquitin-protein ligase CBL-like isoform X1 [K04707; EC 2.3.2.27]
  137874072: receptor tyrosine-protein kinase erbB-3-like [K05084; EC 2.7.10.1]
  erbb3a (137879639): (RefSeq) receptor tyrosine-protein kinase erbB-3a [K05084; EC 2.7.10.1]
  erbb3b (137889000): (RefSeq) receptor tyrosine-protein kinase erbB-3b [K05084; EC 2.7.10.1]
  137879205: receptor tyrosine-protein kinase erbB-4-like isoform X1 [K05085; EC 2.7.10.1]
  137889938: receptor tyrosine-protein kinase erbB-4-like [K05085; EC 2.7.10.1]
  nrg2b (137875246): neuregulin 2 [K05456]
  nrg2a (137876346): neuregulin 2 [K05456]
  137888608: neuregulin 3 [K05457]
  137873950: proto-oncogene tyrosine-protein kinase Src-like isoform X1 [K05704; EC 2.7.10.2]
  src (137889054): (RefSeq) LOW QUALITY PROTEIN: proto-oncogene tyrosine-protein kinase Src [K05704; EC 2.7.10.2]
  ptk2aa (137890206): (RefSeq) protein tyrosine kinase 2aa isoform X1 [K05725; EC 2.7.10.2]
  137891186: focal adhesion kinase 1-like isoform X1 [K05725; EC 2.7.10.2]
  137876305: serine\/threonine-protein kinase PAK 3 isoform X1 [K05733; EC 2.7.11.1]
  pak4 (137874188): (RefSeq) serine\/threonine-protein kinase PAK 4 [K05734; EC 2.7.11.1]
  pak6b (137871369): (RefSeq) serine\/threonine-protein kinase PAK 6b isoform X1 [K05735; EC 2.7.11.1]
  137880507: serine\/threonine-protein kinase PAK 6 [K05735; EC 2.7.11.1]
  pak5 (137871252): (RefSeq) serine\/threonine-protein kinase PAK 5 isoform X1 [K05736; EC 2.7.11.1]
  plcg2 (137881973): (RefSeq) 1-phosphatidylinositol 4,5-bisphosphate phosphodiesterase gamma-2 [K05859; EC 3.1.4.11]
  shc1 (137891499): SHC-transforming protein 1 [K06279]
  abl1 (137869085): (RefSeq) tyrosine-protein kinase ABL1 isoform X1 [K06619; EC 2.7.10.2]
  cdkn1bb (137870662): cyclin-dependent kinase inhibitor 1B [K06624]
  137877144: cyclin-dependent kinase inhibitor 1B [K06624]
  cdkn1a (137873664): cyclin-dependent kinase inhibitor 1A [K06625]
  cdkn1d (137877142): cyclin-dependent kinase inhibitor 1A [K06625]
  mtor (137868483): (RefSeq) serine\/threonine-protein kinase mTOR [K07203; EC 2.7.11.1]
  eif4ebp1 (137867017): eukaryotic translation initiation factor 4E binding protein 1 [K07205]
  137868893: eukaryotic translation initiation factor 4E binding protein 1 [K07205]
  kras (137880971): GTPase KRas [K07827]
  zgc:55558 (137885612): GTPase KRas [K07827]
  hbegfa (137875337): heparin-binding EGF-like growth factor [K08523]
  tgfa (137873486): transforming growth factor, alpha [K08774]
  araf (137890165): (RefSeq) serine\/threonine-protein kinase A-Raf isoform X1 [K08845; EC 2.7.11.1]
  abl2 (137870255): (RefSeq) tyrosine-protein kinase ABL2 isoform X1 [K08887; EC 2.7.10.2]
  137870697: GRB2-associated-binding protein 1 [K09593]
  gab1 (137884701): GRB2-associated-binding protein 1 [K09593]
  137867266: epiregulin [K09784]
  shc2 (137870208): SHC-transforming protein 2 [K17447]
  shc3 (137868156): SHC-transforming protein 3 [K17448]
  137888633: LOW QUALITY PROTEIN: SHC-transforming protein 1-like [K17449]
  137885430: protein kinase C beta type isoform X1 [K19662; EC 2.7.11.13]
  prkcg (137890965): (RefSeq) protein kinase C gamma type [K19663; EC 2.7.11.13]
  cblb (137880111): (RefSeq) E3 ubiquitin-protein ligase CBL-B-B [K22517; EC 2.3.2.27]

The pathway described above: ErbB signaling pathway - Cebidichthys violaceus (monkeyface prickleback)
KEGG pathway cve04012
Class: Environmental Information Processing > Signal transduction

The ErbB family of receptor tyrosine kinases (RTKs) couples binding of extracellular growth factor ligands to intracellular signaling pathways regulating diverse biologic responses, including proliferation, differentiation, cell motility, and survival. Ligand binding to the four closely related members of this RTK family -epidermal growth factor receptor (EGFR, also known as ErbB-1 or HER1), ErbB-2 (HER2), ErbB-3 (HER3), and ErbB-4 (HER4)-induces the formation of receptor homo- and heterodimers and the activation of the intrinsic kinase domain, resulting in phosphorylation on specific tyrosine residues (pY) within the cytoplasmic tail. Signaling effectors containing binding pockets for pY-containing peptides are recruited to activated receptors and induce the various signaling pathways. The Shc- and/or Grb2-activated mitogen-activated protein kinase (MAPK) pathway is a common target downstream of all ErbB receptors. Similarly, the phosphatidylinositol-3-kinase (PI-3K) pathway is directly or indirectly activated by most ErbBs. Several cytoplasmic docking proteins appear to be recruited by specific ErbB receptors and less exploited by others. These include the adaptors Crk, Nck, the phospholipase C gamma (PLCgamma), the intracellular tyrosine kinase Src, or the Cbl E3 ubiquitin protein ligase.
